One subsystem of KBase model GCF_000011185.1, a genome-scale metabolic model of Thermoplasma volcanium GSS1: 23 reactions and 3 genes.
The model file names no subsystems; reactions are grouped by the subsystem or pathway that their identifiers have in BiGG, VMH, KEGG or MetaCyc, so a group may be only a fragment of its pathway.

- CTP + 1,2-ditetradec-7-enoyl-sn-glycerol 3-phosphate ⇌ PPi + H+ + CDP-1,2-ditetradec-7-enoylglycerol in the cytosol. CDP-diacylglycerol synthetase (n-C14:1) (EC 2.7.7.41), encoded by TVG_RS00980.
- Glycerol-3-phosphate + CDP-1,2-ditetradec-7-enoylglycerol ⇌ CMP + Phosphatidylglycerophosphate ditetradec-7-enoyl in the cytosol. Phosphatidylglycerol synthase (n-C14:1) (EC 2.7.8.5), encoded by TVG_RS03265.
- H2O + Glycerophosphoglycerol → H+ + Glycerol-3-phosphate + Glycerol in the cytosol. Glycerophosphodiester phosphodiesterase (Glycerophosphoglycerol) (EC 3.1.4.46), encoded by TVG_RS04535.
- Glycerol-3-phosphate + CDP-1,2-dihexadecanoylglycerol ⇌ CMP + Phosphatidylglycerophosphate dihexadecanoyl in the cytosol. Phosphatidylglycerol synthase (n-C16:0) (EC 2.7.8.5), encoded by TVG_RS03265.
- Glycerol-3-phosphate + CDP-1,2-dioctadec-11-enoylglycerol ⇌ CMP + Phosphatidylglycerophosphate dioctadec-11-enoyl in the cytosol. Phosphatidylglycerol synthase (n-C18:1) (EC 2.7.8.5), encoded by TVG_RS03265.
- Glycerol-3-phosphate + CDP-1,2-dioctadecanoylglycerol ⇌ CMP + Phosphatidylglycerophosphate dioctadecanoyl in the cytosol. Phosphatidylglycerol synthase (n-C18:0) (EC 2.7.8.5), encoded by TVG_RS03265.
- H2O + Phosphatidylglycerophosphate dioctadecanoyl → Phosphate + H+ + Phosphatidylglycerol dioctadecanoyl in the cytosol. phosphatidylglycerol phosphate phosphatase (n-C18:0) (EC 3.1.3.27), no gene assigned.
- H2O + Glycerophosphoethanolamine ⇌ H+ + Glycerol-3-phosphate + Aminoethanol in the cytosol. sn-Glycero-3-phosphoethanolamine glycerophosphohydrolase (EC 3.1.4.2, 3.1.4.46), encoded by TVG_RS04535. KEGG R01470.
- Glycerol-3-phosphate + CDP-1,2-ditetradecanoylglycerol ⇌ CMP + Phosphatidylglycerophosphate ditetradecanoyl in the cytosol. Phosphatidylglycerol synthase (n-C14:0) (EC 2.7.8.5), encoded by TVG_RS03265.
- Glycerol-3-phosphate + CDP-1,2-didodecanoylglycerol ⇌ CMP + Phosphatidylglycerophosphate didodecanoyl in the cytosol. Phosphatidylglycerol synthase (n-C12:0) (EC 2.7.8.5), encoded by TVG_RS03265.
- Glycerol-3-phosphate + CDP-1,2-dihexadec-9-enoylglycerol ⇌ CMP + Phosphatidylglycerophosphate dihexadec-9-enoyl in the cytosol. Phosphatidylglycerol synthase (n-C16:1) (EC 2.7.8.5), encoded by TVG_RS03265.
- FAD + H+ + Glycerol-3-phosphate → Glycerone-phosphate + FADH2 in the cytosol. sn-Glycerol-3-phosphate:(acceptor) 2-oxidoreductase (EC 1.1.5.3, 1.1.99.5), no gene assigned. KEGG R00848.
- H2O + Glycerophosphocholine → H+ + Glycerol-3-phosphate + Choline in the cytosol. sn-Glycero-3-phosphocholine glycerophosphohydrolase (EC 3.1.4.2, 3.1.4.46), encoded by TVG_RS04535. KEGG R01030.
- CTP + 1,2-dioctadecanoyl-sn-glycerol 3-phosphate ⇌ PPi + H+ + CDP-1,2-dioctadecanoylglycerol in the cytosol. CDP-diacylglycerol synthetase (n-C18:0) (EC 2.7.7.41), encoded by TVG_RS00980.
- L-Serine + CDP-1,2-dioctadecanoylglycerol → CMP + 2 H+ + phosphatidylserine dioctadecanoyl in the cytosol. Phosphatidylserine syntase (n-C18:0) (EC 2.7.8.8), no gene assigned.
- 2 H+ + phosphatidylserine dioctadecanoyl → CO2 + phosphatidylethanolamine dioctadecanoyl in the cytosol. Phosphatidylserine decarboxylase (n-C18:0) (EC 4.1.1.65), no gene assigned.
- CTP + 1,2-didodecanoyl-sn-glycerol 3-phosphate ⇌ PPi + H+ + CDP-1,2-didodecanoylglycerol in the cytosol. CDP-diacylglycerol synthetase (n-C12:0) (EC 2.7.7.41), encoded by TVG_RS00980.
- CTP + 1,2-dihexadec-9-enoyl-sn-glycerol 3-phosphate ⇌ PPi + H+ + CDP-1,2-dihexadec-9-enoylglycerol in the cytosol. CDP-diacylglycerol synthetase (n-C16:1) (EC 2.7.7.41), encoded by TVG_RS00980.
- CTP + 1,2-dioctadec-11-enoyl-sn-glycerol 3-phosphate ⇌ PPi + H+ + CDP-1,2-dioctadec-11-enoylglycerol in the cytosol. CDP-diacylglycerol synthetase (n-C18:1) (EC 2.7.7.41), encoded by TVG_RS00980.
- CTP + 1,2-dihexadecanoyl-sn-glycerol 3-phosphate ⇌ PPi + H+ + CDP-1,2-dihexadecanoylglycerol in the cytosol. CDP-diacylglycerol synthetase (n-C16:0) (EC 2.7.7.41), encoded by TVG_RS00980.
- CTP + 1,2-ditetradecanoyl-sn-glycerol 3-phosphate ⇌ PPi + H+ + CDP-1,2-ditetradecanoylglycerol in the cytosol. CDP-diacylglycerol synthetase (n-C14:0) (EC 2.7.7.41), encoded by TVG_RS00980.
- H+ + Glycerophosphoethanolamine + octadecenoate → H2O + L-2-Lysophosphatidylethanolamine in the cytosol. Lysophospholipase L1 (2-acylglycerophosphoethanolamine, n-C18:1) (periplasm) (EC 3.1.1.5), no gene assigned.
- 3 H+ + ocdca + L-2-Lysophosphatidylethanolamine → H2O + phosphatidylethanolamine dioctadecanoyl in the cytosol. Phospholipase A2 (phosphatidylethanolamine, n-C18:0) (periplasm) (EC 3.1.1.4), no gene assigned.

Genes: TVG_RS00980, TVG_RS04535, TVG_RS03265

Subsystem: Glycerophospholipid metabolism